# Photosynthesis > photophosphorylation > cytochrome b6/f complex > assembly > assembly factor (HCF153)

Organism: Spirodela polyrhiza
Source: MapMan bin assignment (MapMan store resource 545)

Genes assigned to this bin (1):
- spipo6g0035100

Identifier: 1.1.2.9.3
Parent bin: Photosynthesis > photophosphorylation > cytochrome b6/f complex > assembly
